A KEGG organism pathway
Organism: Lemur catta (Ring-tailed lemur) (Eukaryotes > Animals > Mammals > Primates)
Genes are placed on KEGG's reference pathway by orthology. The organism may not use every step.

Reactions
- Sulfate <=> Adenylyl sulfate. ATP + Sulfate <=> Diphosphate + Adenylyl sulfate (R00529, EC 2.7.7.4). Catalysed by 3'-phosphoadenosine 5'-phosphosulfate synthase: PAPSS1 (123627731), PAPSS2 (123650412).
- Adenylyl sulfate => 3'-Phosphoadenylyl sulfate. ATP + Adenylyl sulfate <=> ADP + 3'-Phosphoadenylyl sulfate (R00509, EC 2.7.1.25). Catalysed by 3'-phosphoadenosine 5'-phosphosulfate synthase: PAPSS1, PAPSS2.
- 3'-Phosphoadenylyl sulfate => Adenylyl sulfate. 3'-Phosphoadenylyl sulfate + H2O <=> Adenylyl sulfate + Orthophosphate (R00508, EC 3.1.3.7). Catalysed by 3'(2'), 5'-bisphosphate nucleotidase: BPNT1 (123626826); Golgi-resident PAP phosphatase: BPNT2 (123644597).
- Sulfite => Sulfate. Sulfite + Oxygen + H2O <=> Sulfate + Hydrogen peroxide (R00533, EC 1.8.3.1). Catalysed by sulfite oxidase: SUOX (123639671).
- Hydrogen sulfide => S-Sulfanylglutathione. Hydrogen sulfide + Glutathione + Quinone <=> S-Sulfanylglutathione + Hydroquinone (R11929, EC 1.8.5.8). Catalysed by eukaryotic sulfide quinone oxidoreductase: SQOR (123622233).
- S-Sulfanylglutathione => Sulfite. S-Sulfanylglutathione + Oxygen + H2O <=> Glutathione + Sulfite (R08678, EC 1.13.11.18). Catalysed by sulfur dioxygenase: ETHE1 (123624025).
- Methanethiol => Hydrogen sulfide. Methanethiol + Oxygen + H2O <=> Hydrogen sulfide + Formaldehyde + Hydrogen peroxide (R01851, EC 1.8.3.4). Catalysed by methanethiol oxidase: SELENBP1 (123633974).
- Thiosulfate => Sulfite. Thiosulfate + Cyanide ion <=> Sulfite + Thiocyanate (R01931, EC 2.8.1.1). Catalysed by thiosulfate/3-mercaptopyruvate sulfurtransferase: TST (123639300), MPST (123639301).

Compounds on the reference map, across all species
Acetate; Succinate; 3'-Phosphoadenylyl sulfate; Adenosine 3',5'-bisphosphate; Sulfate; L-Serine; L-Methionine; Acetaldehyde; Sulfur; Sulfite; L-Cysteine; L-Homocysteine; Propanoate; Adenylyl sulfate; Taurine; L-Homoserine; Hydrogen sulfide; Thiosulfate; Methanethiol; Acrylic acid; Dimethyl sulfide; Propenoyl-CoA; O-Acetyl-L-serine; 3-Hydroxypropanoate; O-Succinyl-L-homoserine; 4-Methylthio-2-oxobutanoic acid; Trithionate; Tetrathionate; S-Methyl-L-methionine; 2-(Methylthio)ethanesulfonate; S,S-Dimethyl-beta-propiothetin; 3-(Methylthio)propanoate; Dimethyl sulfone; Dimethyl sulfoxide; Methanesulfonic acid; Alkanesulfonate; S-Sulfanylglutathione; Polysulfide; 3-(Methylthio)propanoyl-CoA; 3-(Methylthio)acryloyl-CoA; (2R)-2-Hydroxy-4-(methylsulfanyl)butanoate; (2R)-4-(Dimethylsulfaniumyl)-2-hydroxybutanoate; Protein-trisulfide; 3-Aminopropyl(dimethyl)sulfanium; 3-Dimethylsulfoniopropionaldehyde

Name of this pathway: Sulfur metabolism - Lemur catta (Ring-tailed lemur)
KEGG pathway lcat00920
Class: Metabolism > Energy metabolism

Sulfur is an essential element for life and the metabolism of organic sulfur compounds plays an important role in the global sulfur cycle. Sulfur occurs in various oxidation states ranging from +6 in sulfate to -2 in sulfide (H2S). Sulfate reduction can occur in both an energy consuming assimilatory pathway and an energy producing dissimilatory pathway. The assimilatory pathway, which is found in a wide range of organisms, produces reduced sulfur compounds for the biosynthesis of S-containing amino acids and does not lead to direct excretion of sulfide. In the dissimilatory pathway, which is restricted to obligatory anaerobic bacterial and archaeal lineages, sulfate (or sulfur) is the terminal electron acceptor of the respiratory chain producing large quantities of inorganic sulfide. Both pathways start from the activation of sulfate by reaction with ATP to form adenylyl sulfate (APS). In the assimilatory pathway APS is converted to 3'-phosphoadenylyl sulfate (PAPS) and then reduced to sulfite, and sulfite is further reduced to sulfide by the assimilatory sulfite reductase. In the dissimilatory pathway APS is directly reduced to sulfite, and sulfite is further reduced to sulfide by the dissimilatory sulfite reductase. The capacity for oxidation of sulfur is quite widespread among bacteria and archaea, comprising phototrophs and chemolithoautotrophs. The SOX (sulfur-oxidation) system is a well-known sulfur oxidation pathway and is found in both photosynthetic and non-photosynthetic sulfur-oxidizing bacteria. Green sulfur bacteria and purple sulfur bacteria carry out anoxygenic photosynthesis with reduced sulfur compounds such as sulfide and elemental sulfur, as well as thiosulfate (in some species with the SOX system), as the electron donor for photoautotrophic growth. In some chemolithoautotrophic sulfur oxidizers (such as Thiobacillus denitrificans), it has been suggested that dissimilatory sulfur reduction enzymes operate in the reverse direction, forming a sulfur oxidation pathway from sulfite to APS and then to sulfate.

Related pathways
- Glycine, serine and threonine metabolism; Cysteine and methionine metabolism; Propanoate metabolism
